Pyridoxal 5'-phosphate salvage in Velazquezella soli

Class: Cofactor metabolism. Proteins placed by automatic annotation (unreviewed entries).

Sub-pathway: pyridoxal 5'-phosphate from pyridoxine 5'-phosphate
Step 1 of 1: pyridoxal 5'-phosphate synthase (EC 1.4.3.5). Genes: pdxH (F4695_000855, A0A7X0JH79)
  pyridoxine 5'-phosphate + O2 = pyridoxal 5'-phosphate + H2O2 [RHEA:15149]
  pyridoxamine 5'-phosphate + O2 + H2O = pyridoxal 5'-phosphate + H2O2 + NH4(+) [RHEA:15817]
